Folate Metabolism in Facklamia sourekii ATCC 700629
Subsystem of EMBL GEMs Facklamia sourekii ATCC 700629, a genome-scale metabolic model of Facklamia sourekii ATCC 700629. It holds 9 reactions and 6 genes.
The model file names no subsystems; reactions are grouped by the subsystem or pathway that their identifiers have in BiGG, VMH, KEGG or MetaCyc, so a group may be only a fragment of its pathway.

reaction | equation | compartment | EC | gene rule | PMID
Dihydrofolate reductase | 7,8-Dihydrofolate + Nicotinamide adenine dinucleotide phosphate <=> Nicotinamide adenine dinucleotide phosphate - reduced + Folate | cytosol | - | WP_028118905.1 | -
Formate-tetrahydrofolate ligase | ATP + Formate + 5,6,7,8-Tetrahydrofolate => 10-Formyltetrahydrofolate + ADP + Phosphate | cytosol | 6.3.4.3 | WP_028118909.1 | -
Methenyltetrahydrofolate cyclohydrolase | H2O + 5,10-Methenyltetrahydrofolate <=> 10-Formyltetrahydrofolate + H+ | cytosol | 3.5.4.9 | WP_028118257.1 or WP_028118909.1 | -
Methylenetetrahydrofolate dehydrogenase (NADP) | 5,10-Methylenetetrahydrofolate + Nicotinamide adenine dinucleotide phosphate <=> 5,10-Methenyltetrahydrofolate + Nicotinamide adenine dinucleotide phosphate - reduced | cytosol | 1.5.1.5 | WP_028118257.1 | -
Tetrahydrofolate aminomethyltransferase | H2O + 5,10-Methenyltetrahydrofolate => 5-Formyltetrahydrofolate + H+ | cytosol | 2.1.2.10 | WP_028118156.1 | -
Aminomethyltransferase | 5-Formyltetrahydrofolate + H+ => H2O + 5,10-Methenyltetrahydrofolate | cytosol | 2.1.2.10 | WP_084543845.1 | -
5,10-methylenetetrahydrofolate reductase (NADH) | 2 H+ + 5,10-Methylenetetrahydrofolate + Nicotinamide adenine dinucleotide - reduced => 5-Methyltetrahydrofolate + Nicotinamide adenine dinucleotide | cytosol | 1.5.1.20 | WP_028119253.1 | -
5,10-methylenetetrahydrofolate reductase (NADH) | H+ + 5,10-Methylenetetrahydrofolate + Nicotinamide adenine dinucleotide - reduced => 5-Methyltetrahydrofolate + Nicotinamide adenine dinucleotide | cytosol | 1.5.1.20 | WP_028119253.1 | -
5 10 methylenetetrahydrofolatereductase  NADPH | 2 H+ + 5,10-Methylenetetrahydrofolate + Nicotinamide adenine dinucleotide phosphate - reduced => 5-Methyltetrahydrofolate + Nicotinamide adenine dinucleotide phosphate | cytosol | 1.5.1.20 | WP_028119253.1 | -